Organism: Cupriavidus basilensis. Proteins placed by automatic annotation (unreviewed entries).

Member: 3-deoxy-8-phosphooctulonate synthase (EC 2.5.1.55). Genes: kdsA (RR42_m1273, A0A0C4Y917)
  D-arabinose 5-phosphate + phosphoenolpyruvate + H2O = 3-deoxy-alpha-D-manno-2-octulosonate-8-phosphate + phosphate [RHEA:14053]

Pathway: lipopolysaccharide biosynthesis (bacterial outer membrane biogenesis) in Cupriavidus basilensis.
